Organism: Methanosphaerula palustris E1-9c. Proteins placed by automatic annotation (unreviewed entries).

Sub-pathway: S-adenosyl-L-methionine from L-methionine
Step 1 of 1: methionine adenosyltransferase (EC 2.5.1.6). Genes: mat (Mpal_1744, B8GJY0)
  L-methionine + ATP + H2O = S-adenosyl-L-methionine + phosphate + diphosphate [RHEA:21080]

Not placed at a step:
Member: S-methyl-5'-thioadenosine deaminase (EC 3.5.4.31); 5'-deoxyadenosine deaminase (EC 3.5.4.41); S-adenosylhomocysteine deaminase (EC 3.5.4.28); adenosine deaminase (EC 3.5.4.4). Genes: dadD (Mpal_1029, B8GGX2)
  S-methyl-5'-thioadenosine + H2O + H(+) = S-methyl-5'-thioinosine + NH4(+) [RHEA:25025]
  5'-deoxyadenosine + H2O + H(+) = 5'-deoxyinosine + NH4(+) [RHEA:42892]
  S-adenosyl-L-homocysteine + H2O + H(+) = S-inosyl-L-homocysteine + NH4(+) [RHEA:20716]
  adenosine + H2O + H(+) = inosine + NH4(+) [RHEA:24408]

Pathway: S-adenosyl-L-methionine biosynthesis (amino-acid biosynthesis) in Methanosphaerula palustris E1-9c.
